Streptomycin biosynthesis - Pseudolactococcus paracarnosus
KEGG pathway lpaa00521
Organism: Pseudolactococcus paracarnosus (Prokaryotes > Bacteria > Bacilli > Pseudolactococcus)
The steps and any description are KEGG's general ones. This genome's genes are matched to them by orthology.
Class: Metabolism > Biosynthesis of other secondary metabolites

Streptomycin is an aminocyclitol-aminoglycoside antibiotic produced by Streptomyces griseus. Streptomycin consists of aminocyclitol (streptidine), 6-deoxyhexose (streptose), and N-methyl-L-glucosamine moieties, which are formed by independent biosynthetic pathways. All of the moieties are derived from D-glucose. The streptidine moiety is synthesized via myo-inositol, which is then oxidized at C-1 and transaminated to give scyllo-inosamine. After phosphorylation, the compound is transamidinated by arginine. The same procedure is repeated at the C-3 position. The streptose moiety is made from D-glucose via a dTDP-glucose pathway. The exact biosynthetic route for the N-methyl-L-glucosamine moiety is unknown, though the biosynthetic gene cluster have been proposed.

## dTDP-L-Rha biosynthesis, Glc-1P => dTDP-L-Rha (module M00793, complete in this genome)
(1) D-Glucose 1-phosphate => dTDP-glucose. dTTP + D-Glucose 1-phosphate <=> Diphosphate + dTDP-glucose (R02328, EC 2.7.7.24). Catalysed by glucose-1-phosphate thymidylyltransferase: BHS01_10240.
(2) dTDP-glucose => dTDP-4-oxo-6-deoxy-D-glucose. dTDP-glucose <=> dTDP-4-oxo-6-deoxy-D-glucose + H2O (R06513, EC 4.2.1.46). Catalysed by dTDP-glucose 4,6-dehydratase: BHS01_10230.
(3) dTDP-4-oxo-6-deoxy-D-glucose <=> dTDP-4-dehydro-beta-L-rhamnose (R06514, EC 5.1.3.13). Catalysed by dTDP-4-dehydrorhamnose 3,5-epimerase: BHS01_10235, BHS01_05160.
(4) dTDP-4-dehydro-beta-L-rhamnose => dTDP-L-rhamnose. dTDP-L-rhamnose + NADP+ <=> dTDP-4-dehydro-beta-L-rhamnose + NADPH + H+ (R02777, EC 1.1.1.133). Catalysed by dTDP-4-dehydrorhamnose reductase: BHS01_10225.

## Further reactions
* D-Glucose 1-phosphate <=> D-Glucose 6-phosphate (R08639, EC 5.4.2.2). Catalysed by phosphoglucomutase: BHS01_08465.
* 1D-myo-Inositol 3-phosphate => myo-Inositol. 1D-myo-Inositol 3-phosphate + H2O <=> myo-Inositol + Orthophosphate (R01187, EC 3.1.3.25). Catalysed by myo-inositol-1(or 4)-monophosphatase: BHS01_09755.
* D-Glucose => D-Glucose 6-phosphate. ATP + D-Glucose <=> ADP + D-Glucose 6-phosphate (R00299, EC 2.7.1.2). Catalysed by glucokinase: BHS01_04265.

## Compounds on the reference map, across all species
D-Glucose; D-Glucose 6-phosphate; D-Glucose 1-phosphate; myo-Inositol; Streptomycin; dTDP-4-dehydro-beta-L-rhamnose; 2,4,6/3,5-Pentahydroxycyclohexanone; dTDP-glucose; Streptidine 6-phosphate; Streptomycin 6-phosphate; 1-Amino-1-deoxy-scyllo-inositol; Dihydrostreptomycin 6-phosphate; 1-Amino-1-deoxy-scyllo-inositol 4-phosphate; 1-Guanidino-1-deoxy-scyllo-inositol 4-phosphate; 1D-1-Guanidino-3-amino-1,3-dideoxy-scyllo-inositol; dTDP-L-rhamnose; dTDP-L-dihydrostreptose; 1D-myo-Inositol 3-phosphate; 1-Guanidino-1-deoxy-scyllo-inositol; 1D-1-Guanidino-1-deoxy-3-dehydro-scyllo-inositol; O-(1->4)-alpha-L-Dihydrostreptosyl-streptidine 6-phosphate; NDP-N-methyl-L-glucosamine; N1-Amidinostreptamine 6-phosphate; dTDP-4-oxo-6-deoxy-D-glucose

## Modules complete in this genome
* dTDP-L-Rha biosynthesis, Glc-1P => dTDP-L-Rha (M00793)

## Related pathways
* Polyketide sugar unit biosynthesis
